One subsystem of Path2Models BMID000000141038, a genome-scale metabolic model of Frankia symbiont subsp. Datisca glomerata: 18 reactions and 31 genes.
The model assigns no subsystems; reactions are grouped by the KEGG pathway of their KEGG reaction, so a group may be only a fragment of its pathway. Arrows are two-way because the pipeline did not curate directions.

reaction | equation | compartment | EC | gene rule | PMID
Acetyl-CoA:acetyl-CoA C-acetyltransferase | CoA + acetoacetyl-CoA(4-) <=> 2 acetyl-CoA(4-) | intracellular | 2.3.1.16, 2.3.1.9 | FsymDg_2075 or FsymDg_3822 | -
Acetyl-CoA:carbon-dioxide ligase (ADP-forming) | H(+) + malonyl-CoA(5-) + ADP + phosphate <=> acetyl-CoA(4-) + ATP + bicarbonate | intracellular | 6.4.1.2 | FsymDg_0779 or FsymDg_2339 or FsymDg_2340 or FsymDg_2772 or FsymDg_2773 or FsymDg_2891 or FsymDg_2892 or FsymDg_2893 or FsymDg_1027 | -
Propanoyl-CoA:carbon-dioxide ligase (ADP-forming) | H(+) + (S)-methylmalonyl-CoA(5-) + ADP + phosphate <=> ATP + bicarbonate + propionyl-CoA(4-) | intracellular | 6.4.1.3 | FsymDg_1029 | -
Propionyladenylate:CoA propionyltransferase | H(+) + AMP + propionyl-CoA(4-) <=> CoA + propanoyl-AMP(1-) | intracellular | 6.2.1.1, 6.2.1.17 | FsymDg_2008 or FsymDg_2039 or FsymDg_3800 | -
ATP:propanoate adenylyltransferase | H(+) + ATP + propionate <=> diphosphate(3-) + propanoyl-AMP(1-) | intracellular | 2.8.3.1, 6.2.1.1, 6.2.1.17 | FsymDg_2008 or FsymDg_2039 or FsymDg_3800 | -
3-Hydroxypropionyl-CoA hydro-lyase | H2O + acryloyl-CoA(4-) <=> 3-hydroxypropanoyl-CoA(4-) | intracellular | 4.2.1.116, 4.2.1.17 | FsymDg_2076 or FsymDg_2116 or FsymDg_3794 | -
R03158 | H(+) + CoA + 3-hydroxypropanoate <=> 3-hydroxypropanoyl-CoA(4-) + H2O | intracellular | 3.1.2.4 | MetaCyc_GHLT_2133_MONOMER | -
beta-alanine:2-oxoglutarate aminotransferase | 3-oxopropanoate + L-glutamate <=> beta-alanine zwitterion + 2-oxoglutarate | intracellular | 2.6.1.19, 2.6.1.55 | FsymDg_2611 | -
L-Alanine:3-oxopropanoate aminotransferase | 3-oxopropanoate + L-alanine zwitterion <=> beta-alanine zwitterion + pyruvate | intracellular | 2.6.1.18 | FsymDg_2611 | -
(2S,3R)-3-hydroxybutane-1,2,3-tricarboxylate pyruvate-lyase (succinate-forming) | pyruvate + succinate(2-) <=> (2S,3R)-3-hydroxybutane-1,2,3-tricarboxylate | intracellular | 4.1.3.30 | FsymDg_2692 or MetaCyc_GHLT_2715_MONOMER | -
(2S,3R)-3-Hydroxybutane-1,2,3-tricarboxylate hydro-lyase | (2S,3R)-3-hydroxybutane-1,2,3-tricarboxylate <=> (Z)-but-2-ene-1,2,3-tricarboxylate + H2O | intracellular | 4.2.1.99 | - | -
2-Hydroxybutane-1,2,3-tricarboxylate hydro-lyase | (2R,3S)-2-methylcitrate <=> (Z)-but-2-ene-1,2,3-tricarboxylate + H2O | intracellular | 4.2.1.79 | FsymDg_2693 | -
ATP:propanoate phosphotransferase | ATP + propionate <=> propanoyl phosphate + ADP | intracellular | 2.7.2.1, 2.7.2.15 | FsymDg_3625 | -
1-aminocyclopropane-1-carboxylate aminohydrolase (isomerizing) | NH4(+) + 2-oxobutanoate <=> 1-aminocyclopropanecarboxylic acid zwitterion + H2O | intracellular | 3.5.99.7 | MetaCyc_GHLT_465_MONOMER | -
Succinate:CoA ligase (ADP-forming) | ADP + phosphate + succinyl-CoA(5-) <=> CoA + succinate(2-) + ATP | intracellular | 6.2.1.4, 6.2.1.5 | FsymDg_3893 or FsymDg_3894 | -
Succinate:CoA ligase (GDP-forming) | H(+) + CoA + succinate(2-) + GTP <=> GDP(2-) + phosphate + succinyl-CoA(5-) | intracellular | 6.2.1.4 | FsymDg_3893 or FsymDg_3894 | -
(R)-Methylmalonyl-CoA CoA-carbonylmutase | succinyl-CoA(5-) <=> (R)-methylmalonyl-CoA(5-) | intracellular | 5.4.99.2 | FsymDg_1013 or FsymDg_3783 or FsymDg_3895 | -
Methylmalonyl-CoA epimerase | (R)-methylmalonyl-CoA(5-) <=> (S)-methylmalonyl-CoA(5-) | intracellular | 5.1.99.1 | FsymDg_3823 | -

Subsystem: Propanoate metabolism